ABC transporters - Curtobacterium poinsettiae
KEGG pathway cpon02010
Organism: Curtobacterium poinsettiae (Prokaryotes > Bacteria > Actinomycetota > Curtobacterium)
The steps and any description are KEGG's general ones. This genome's genes are matched to them by orthology.
Only part of this genome's gene assignments is listed here.
Class: Environmental Information Processing > Membrane transport

Interactions and regulation (reference wiring, genes placed by orthology)
  Key: -> activation, -| inhibition, => induced expression, =| repressed expression, --- binding, -+- dissociation, ..> indirect effect, -/- lost interaction, ... state change.
  Orthophosphate is linked to pstC (relation type not given)
  Maltose/Maltodextrin is linked to ugpC (relation type not given)
  Galactose oligosaccharide/Cyclomaltodextrin/Maltodextrin is linked to ugpC (relation type not given)
  Melibiose/Raffinose/Isomaltotriose is linked to the complex of ugpC + N8D78_06105 [msmG] + N8D78_06100 [msmF] (relation type not given)
  Mannitol/D-Sorbitol is linked to ugpC (relation type not given)
  Sucrose/Maltose/alpha,alpha-Trehalose is linked to ugpC (relation type not given)
  Cellobiose is linked to ugpC (relation type not given)
  alpha-1,5-L-Arabinobiose/alpha-1,5-L-Arabinotriose/alpha-1,5-L-Arabinotetraose is linked to ugpC (relation type not given)
  Chitobiose is linked to ugpC (relation type not given)
  Coelichelin/Fe-enterobactin is linked to N8D78_05285 [fagD] (relation type not given)
  D-Glucose/D-Mannose is linked to ugpC (relation type not given)

Genes
  pstC (N8D78_00655): phosphate transport system permease protein [K02037]
  ftsE (N8D78_12845): cell division transport system ATP-binding protein [K09812]
  ugpC (N8D78_00545): multiple sugar transport system ATP-binding protein [K10112; EC 7.5.2.-]
  N8D78_06100: sugar ABC transporter permease [K10118]
  N8D78_06105: carbohydrate ABC transporter permease [K10119]
  gguB (N8D78_04550): putative multiple sugar transport system permease protein [K10547]
  gguB (N8D78_15615): putative multiple sugar transport system permease protein [K10547]
  gguA (N8D78_04555): putative multiple sugar transport system ATP-binding protein [K10548; EC 7.5.2.-]
  gguA (N8D78_15610): putative multiple sugar transport system ATP-binding protein [K10548; EC 7.5.2.-]
  N8D78_05285: iron-siderophore ABC transporter substrate-binding protein [K25286]
